Clusters of the STRING functional association network
Organism: Nicotiana tabacum

Mixed, incl. ABA/WDS induced protein, and S-(hydroxymethyl)glutathione dehydrogenase activity: LOC107779998, LOC107826207, TIP, LOC107772756, ABF1
Mixed, incl. indole-3-pyruvate monooxygenase activity, and Amidase activity: LOC107760037, LOC107763786, LOC107764098, LOC107764789, LOC107766411, LOC107767206, LOC107767293, LOC107767682, LOC107768199, LOC107771888, LOC107773517, LOC107774805, LOC107775647, LOC107776102, LOC107776221, LOC107776547, LOC107776593, LOC107776582, LOC107779125, LOC107780370, LOC107780892, LOC107780855, LOC107781388, LOC107783155, LOC107784414, LOC107784803, LOC107786448, LOC107787608, LOC107788088, LOC107789008, LOC107790801, LOC107791151, LOC107795525, LOC107805655, LOC107807935, LOC107810383, LOC107810781, LOC107811456, LOC107814976, LOC107815012, LOC107815735, LOC107816988, LOC107822829, LOC107824054, LOC107824055, LOC107825960, LOC107825840, LOC107825958, LOC107828236, LOC107828999, LOC107829568
indole-3-pyruvate monooxygenase activity, and Amidase activity: LOC107760037, LOC107763786, LOC107764098, LOC107764789, LOC107766411, LOC107767293, LOC107767682, LOC107768199, LOC107771888, LOC107773517, LOC107776102, LOC107776221, LOC107776547, LOC107776593, LOC107779125, LOC107780370, LOC107780855, LOC107781388, LOC107783155, LOC107784414, LOC107784803, LOC107786448, LOC107787608, LOC107788088, LOC107790801, LOC107791151, LOC107795525, LOC107805655, LOC107807935, LOC107810383, LOC107810781, LOC107811456, LOC107814976, LOC107815012, LOC107815735, LOC107816988, LOC107822829, LOC107824054, LOC107824055, LOC107825960, LOC107825840, LOC107825958, LOC107829568
indole-3-pyruvate monooxygenase activity, and Amidase activity: LOC107764098, LOC107764789, LOC107767293, LOC107767682, LOC107768199, LOC107771888, LOC107776102, LOC107776221, LOC107776547, LOC107776593, LOC107779125, LOC107780855, LOC107781388, LOC107783155, LOC107784414, LOC107786448, LOC107787608, LOC107788088, LOC107791151, LOC107795525, LOC107805655, LOC107807935, LOC107811456, LOC107814976, LOC107822829, LOC107824054, LOC107824055, LOC107825960, LOC107825840, LOC107829568
Amidase activity, and indole-3-pyruvate monooxygenase activity: LOC107764098, LOC107764789, LOC107767682, LOC107768199, LOC107771888, LOC107776102, LOC107776221, LOC107776547, LOC107776593, LOC107781388, LOC107783155, LOC107786448, LOC107787608, LOC107788088, LOC107791151, LOC107795525, LOC107805655, LOC107807935, LOC107814976, LOC107822829, LOC107824054, LOC107824055, LOC107825840
Amidase activity, and indole-3-pyruvate monooxygenase activity: LOC107764098, LOC107764789, LOC107767682, LOC107768199, LOC107771888, LOC107776221, LOC107776547, LOC107776593, LOC107783155, LOC107786448, LOC107787608, LOC107788088, LOC107791151, LOC107795525, LOC107805655, LOC107807935, LOC107824054
Amidase activity, and indole-3-pyruvate monooxygenase activity: LOC107768199, LOC107771888, LOC107776221, LOC107776547, LOC107786448, LOC107787608, LOC107788088, LOC107791151, LOC107795525, LOC107807935, LOC107824054
Hormone catabolic process, and indole-3-pyruvate monooxygenase activity: LOC107771888, LOC107776547, LOC107788088, LOC107791151, LOC107795525
L-tryptophan aminotransferase activity: LOC107767293, LOC107784414, LOC107811456, LOC107825960, LOC107829568
Mixed, incl. indole-3-pyruvate monooxygenase activity, and IPP transferase: LOC107760037, LOC107763786, LOC107766411, LOC107773517, LOC107780370, LOC107784803, LOC107810781, LOC107815012, LOC107815735, LOC107816988, LOC107825958
IPP transferase, and N,N-dimethylaniline monooxygenase activity: LOC107760037, LOC107766411, LOC107773517, LOC107810781, LOC107815012
Flavin monooxygenase FMO, and Serine/Threonine protein kinases, catalytic domain: LOC107774805, LOC107776582, LOC107780892, LOC107789008, LOC107828236, LOC107828999
Peptidase C14, caspase domain, and Transmembrane amino acid transporter protein: LOC107762446, LOC107765396, LOC107765394, LOC107767604, LOC107767602, LOC107767603, LOC107768508, LOC107769961, LOC107770046, LOC107779817, LOC107805489, LOC107806186, LOC107807431, LOC107813682, LOC107814335, LOC107815246, LOC107816774, LOC107819571, LOC107820479, LOC107820448, LOC107828074, LOC107828076, LOC107830011, LOC107832829, SUT1
Peptidase C14, caspase domain, and Transmembrane amino acid transporter protein: LOC107762446, LOC107765394, LOC107767604, LOC107767602, LOC107767603, LOC107768508, LOC107769961, LOC107779817, LOC107805489, LOC107806186, LOC107807431, LOC107814335, LOC107815246, LOC107816774, LOC107819571, LOC107820448, LOC107828076, LOC107830011, LOC107832829, SUT1
Peptidase C14, caspase domain, and Transmembrane amino acid transporter protein: LOC107762446, LOC107765394, LOC107767604, LOC107767602, LOC107768508, LOC107805489, LOC107814335, LOC107815246, LOC107816774, LOC107820448, LOC107828076, LOC107830011, LOC107832829, SUT1
Mixed, incl. Peptidase C14, caspase domain, and Sucrose:cation symporter activity: LOC107765394, LOC107767602, LOC107768508, LOC107815246, LOC107820448, LOC107828076, LOC107830011, SUT1
Mixed, incl. RPA-interacting protein, and Protein storage vacuole membrane: LOC107768315, LOC107778257, LOC107782946, LOC107795337, LOC107817363, LOC107820399, LOC107823610, LOC107824115
Exostosin-like: LOC107759534, LOC107760736, LOC107761993, LOC107762698, LOC107764017, LOC107765622, LOC107771348, LOC107775339, LOC107778444, LOC107780732, LOC107780731, LOC107782458, LOC107787312, LOC107787685, LOC107793814, LOC107793917, LOC107795132, LOC107802226, LOC107802225, LOC107802493, LOC107803586, LOC107803629, LOC107804265, LOC107804304, LOC107804477, LOC107809178, LOC107814017, LOC107814176, LOC107816403, LOC107817639, LOC107818317, LOC107819108, LOC107828025, LOC107830158
Exostosin-like: LOC107760736, LOC107761993, LOC107762698, LOC107764017, LOC107765622, LOC107771348, LOC107778444, LOC107780732, LOC107780731, LOC107782458, LOC107787312, LOC107787685, LOC107793814, LOC107793917, LOC107795132, LOC107802225, LOC107802493, LOC107803586, LOC107804304, LOC107809178, LOC107814017, LOC107814176, LOC107816403, LOC107817639, LOC107828025, LOC107830158
Glycosyl transferase 64 domain, and Exostosin, GT47 domain: LOC107760736, LOC107761993, LOC107764017, LOC107771348, LOC107782458, LOC107787312, LOC107787685, LOC107793814, LOC107793917, LOC107795132, LOC107802493, LOC107803586, LOC107804304, LOC107809178, LOC107814176, LOC107816403, LOC107817639, LOC107830158
Glycosyl transferase 64 domain, and Glucuronoxylan metabolic process: LOC107761993, LOC107764017, LOC107771348, LOC107787312, LOC107793814, LOC107793917, LOC107795132, LOC107803586, LOC107804304, LOC107809178, LOC107814176, LOC107817639
Glycosyl transferase 64 domain, and Glucuronoxylan metabolic process: LOC107761993, LOC107793814, LOC107793917, LOC107803586, LOC107814176, LOC107817639
Glycosyl transferase family 64 domain, and Exostosin family: LOC107778444, LOC107780732, LOC107780731, LOC107802225, LOC107814017
Glycosyltransferase family 43, and Exostosin, GT47 domain: LOC107803629, LOC107804265, LOC107804477, LOC107818317, LOC107819108
Mixed, incl. Lipase, GDXG, putative histidine active site, and UDP-glucose transmembrane transporter activity: LOC107760208, LOC107760996, LOC107761278, LOC107761519, LOC107765007, LOC107771940, LOC107772328, LOC107774278, LOC107776858, LOC107778912, LOC107785110, LOC107786580, LOC107786746, LOC107788714, LOC107792410, LOC107793682, LOC107796523, LOC107797070, LOC107797171, LOC107799743, LOC107799774, LOC107801929, LOC107811004, LOC107811312, LOC107816322, LOC107819081, LOC107820084, LOC107820562, LOC107822474, LOC107824413
Mixed, incl. Endolysosome, and Lipase, GDXG, putative histidine active site: LOC107760996, LOC107761519, LOC107774278, LOC107776858, LOC107778912, LOC107792410, LOC107793682, LOC107797171, LOC107799743, LOC107799774, LOC107801929, LOC107819081, LOC107820084, LOC107820562, LOC107822474, LOC107824413
Mixed, incl. Endolysosome, and Protein SODIUM POTASSIUM ROOT DEFECTIVE 1-3/ATX1: LOC107760996, LOC107761519, LOC107776858, LOC107778912, LOC107792410, LOC107793682, LOC107797171, LOC107799774
Uncharacterised protein family Ycf49, and Singlet oxygen-mediated programmed cell death: LOC107760208, LOC107771940, LOC107785110, LOC107786580, LOC107788714, LOC107811004
Trichome birefringence-like, N-terminal domain, and Exostosin family: LOC107759058, LOC107761025, LOC107761883, LOC107764363, LOC107764458, LOC107766594, LOC107766780, LOC107770291, LOC107770371, LOC107772706, LOC107773994, LOC107775160, LOC107775556, LOC107788274, LOC107788730, LOC107790501, LOC107790500, LOC107794370, LOC107794704, LOC107797195, LOC107798800, LOC107799685, LOC107800092, LOC107801016, LOC107801680, LOC107801755, LOC107802271, LOC107804446, LOC107804601, LOC107804515, LOC107805332, LOC107806033, LOC107806195, LOC107806196, LOC107807175, LOC107808729, LOC107809010, LOC107811314, LOC107811752, LOC107812505, LOC107814013, LOC107816057, LOC107816806, LOC107817756, LOC107818161, LOC107818227, LOC107818981, LOC107821844, LOC107823824, LOC107824888, LOC107826962, LOC107828145, LOC107828381, LOC107829164, LOC107829485, LOC107829486, LOC107830402, LOC107831471
Trichome birefringence-like, N-terminal domain, and Xyloglucan fucosyltransferase: LOC107759058, LOC107761025, LOC107761883, LOC107764363, LOC107764458, LOC107770371, LOC107772706, LOC107773994, LOC107775160, LOC107775556, LOC107788274, LOC107788730, LOC107794370, LOC107797195, LOC107798800, LOC107799685, LOC107800092, LOC107801016, LOC107801755, LOC107802271, LOC107804601, LOC107804515, LOC107805332, LOC107806033, LOC107806195, LOC107806196, LOC107808729, LOC107809010, LOC107811314, LOC107812505, LOC107814013, LOC107816806, LOC107817756, LOC107818161, LOC107818981, LOC107821844, LOC107823824, LOC107826962, LOC107828381, LOC107829164, LOC107829485, LOC107829486, LOC107831471
Trichome birefringence-like, N-terminal domain, and Exostosin family: LOC107761025, LOC107764363, LOC107770371, LOC107772706, LOC107775160, LOC107775556, LOC107788274, LOC107794370, LOC107797195, LOC107798800, LOC107799685, LOC107800092, LOC107801016, LOC107801755, LOC107804601, LOC107804515, LOC107805332, LOC107806196, LOC107809010, LOC107811314, LOC107814013, LOC107818161, LOC107821844, LOC107823824, LOC107828381, LOC107829164, LOC107829485, LOC107829486, LOC107831471
Exostosin family, and PMR5 N terminal Domain: LOC107761025, LOC107770371, LOC107772706, LOC107775160, LOC107797195, LOC107798800, LOC107800092, LOC107801755, LOC107804601, LOC107804515, LOC107805332, LOC107806196, LOC107809010, LOC107811314, LOC107818161, LOC107821844, LOC107823824, LOC107828381, LOC107829164, LOC107829485, LOC107829486, LOC107831471
Exostosin family, and PMR5 N terminal Domain: LOC107761025, LOC107772706, LOC107775160, LOC107801755, LOC107804601, LOC107804515, LOC107805332, LOC107806196, LOC107809010, LOC107811314, LOC107821844, LOC107823824, LOC107828381, LOC107829164, LOC107829486
Exostosin, GT47 domain, and PMR5 N terminal Domain: LOC107772706, LOC107775160, LOC107804515, LOC107805332, LOC107806196, LOC107809010, LOC107828381, LOC107829164
Exostosin family, and PMR5 N terminal Domain: LOC107761025, LOC107801755, LOC107811314, LOC107821844, LOC107823824, LOC107829486
Homeobox-leucine zipper protein GLABRA2/ANL2/PDF2/ATML1-like, and Trichome birefringence-like, N-terminal domain: LOC107775556, LOC107794370, LOC107799685, LOC107801016, LOC107814013
Mixed, incl. Xyloglucan fucosyltransferase, and AT1G29970-like: LOC107759058, LOC107761883, LOC107764458, LOC107788730, LOC107806033, LOC107806195, LOC107808729, LOC107812505, LOC107816806, LOC107818981, LOC107826962
Xyloglucan fucosyltransferase, and Homeobox-leucine zipper protein GLABRA2/ANL2/PDF2/ATML1-like: LOC107759058, LOC107761883, LOC107764458, LOC107812505, LOC107818981, LOC107826962
Exostosin family, and PMR5 N terminal Domain: LOC107766594, LOC107766780, LOC107770291, LOC107790501, LOC107790500, LOC107794704, LOC107804446, LOC107807175, LOC107811752, LOC107816057, LOC107818227, LOC107824888, LOC107828145
Exostosin family, and Trichome birefringence-like, N-terminal domain: LOC107766594, LOC107766780, LOC107804446, LOC107807175, LOC107816057, LOC107824888
